FAD biosynthesis in Bisgaardia hudsonensis

Class: Cofactor biosynthesis. Proteins placed by automatic annotation (unreviewed entries).

Sub-pathway: FAD from FMN
Step 1 of 1: FAD synthase (EC 2.7.7.2); riboflavin kinase (EC 2.7.1.26). Genes: EV697_10581 (A0A4R2MX25)
  FMN + ATP + H(+) = FAD + diphosphate [RHEA:17237]
  riboflavin + ATP = FMN + ADP + H(+) [RHEA:14357]
